EMBL GEMs Azotobacter chroococcum NCIMB 8003: Transport, Outer Membrane
Organism: Azotobacter chroococcum NCIMB 8003
35 reactions and 19 genes.
The model file names no subsystems; reactions are grouped by the subsystem or pathway that their identifiers have in BiGG, VMH, KEGG or MetaCyc, so a group may be only a fragment of its pathway.

1. 1,4-alpha-D-glucan transport via diffusion (extracellular to periplasm) irreversible (14GLUCANtexi), EC 2.4.1.161
   1,4-alpha-D-glucan [extracellular space] → 1,4-alpha-D-glucan [periplasm]
   Genes: WP_039803950.1 or WP_039807025.1

2. 3,4DHBZt2 (3_4DHBZt2)
   3,4-Dihydroxybenzoate [extracellular space] ⇌ 3,4-Dihydroxybenzoate [periplasm]

3. DHCINM transport via diffusion  extracellular to periplasm (34DHCINMtex)
   3,4-Dihydroxy-trans-cinnamate [extracellular space] ⇌ 3,4-Dihydroxy-trans-cinnamate [periplasm]

4. 3OXOADPt LPAREN ex RPAREN (3OXOADPt_ex)
   3-Oxoadipate [extracellular space] ⇌ 3-Oxoadipate [periplasm]

5. 4-Hydroxybenzoate transport (extracellular) (4HBZtex)
   4-Hydroxybenzoate [extracellular space] ⇌ 4-Hydroxybenzoate [periplasm]
   Genes: ACG10_RS08950 or WP_039805316.1

6. Adenosine transport via diffusion (extracellular to periplasm) (ADNtex)
   Adenosine [extracellular space] ⇌ Adenosine [periplasm]

7. Benzoate transport via diffusion (extracellular to periplasm) (BZtex)
   Benzoate [extracellular space] ⇌ Benzoate [periplasm]
   Genes: ACG10_RS08950 or WP_039805316.1 or WP_039805892.1

8. CHOLS LPAREN ex RPAREN (CHOLS_ex)
   Choline sulfate [extracellular space] ⇌ Choline sulfate [periplasm]
   Genes: WP_039802824.1

9. Deoxyadenosine transport via diffusion (extracellular to periplasm) (DADNtex)
   Deoxyadenosine [extracellular space] ⇌ Deoxyadenosine [periplasm]

10. Deoxycytidine transport via diffusion (extracellular to periplasm) (DCYTtex)
   Deoxycytidine [extracellular space] ⇌ Deoxycytidine [periplasm]

11. Fatty acid (dodecanoate) transport via facilitated irreversible diffusion (extracellular to periplasm) (DDCAtexi)
   Dodecanoate (n-C12:0) [extracellular space] → Dodecanoate (n-C12:0) [periplasm]
   Genes: WP_039802997.1

12. Fe-enterobactin transport via ton system (extracellular) (FEENTERtonex)
   Fe-enterobactin [extracellular space] + H+ [periplasm] → H+ [cytosol] + Fe-enterobactin [periplasm]
   Genes: (WP_039802885.1 and exbD and WP_039806067.1) or (WP_039802829.1 and WP_039805776.1 and exbD and WP_039806067.1) or (WP_039802829.1 and WP_039805776.1 and exbD and WP_040107293.1)

13. Ferulate transport via diffusion  extracellular to periplasm (FERtex)
   Ferulate [extracellular space] ⇌ Ferulate [periplasm]

14. Guanine transport via diffusion (extracellular to periplasm) (GUAtex)
   Guanine [extracellular space] ⇌ Guanine [periplasm]
   Genes: ACG10_RS08950 or WP_039805316.1

15. Hexadecanoate transport via facilitated irreversible diffusion (extracellular to periplasm) (HDCAtexi)
   Hexadecanoate (n-C16:0) [extracellular space] → Hexadecanoate (n-C16:0) [periplasm]
   Genes: WP_039802997.1

16. Hexadecenoate transport via facilitated irreversible diffusion (extracellular to periplasm) (HDCEAtexi)
   Hexadecenoate (n-C16:1) [extracellular space] → Hexadecenoate (n-C16:1) [periplasm]
   Genes: WP_039802997.1

17. 4-hydroxyphenylacetate transport via diffusion (extracellular to periplasm) (HPAtex)
   4-Hydroxyphenylacetate [extracellular space] ⇌ 4-Hydroxyphenylacetate [periplasm]
   Genes: WP_082045505.1

18. Isobutyrate transport via diffusion (extracellular to periplasm) (IBTtex)
   Isobutyrate [extracellular space] ⇌ Isobutyrate [periplasm]
   Genes: ACG10_RS08950 or WP_039805316.1

19. Inosine transport via diffusion (extracellular to periplasm) (INStex)
   Inosine [extracellular space] ⇌ Inosine [periplasm]

20. MaltopentaoseMaltotriose transport via diffusion (extracellular to periplasm) irreversible (MALTPTtexi)
   Maltopentaose [extracellular space] → Maltopentaose [periplasm]
   Genes: WP_039803950.1 or WP_039807025.1

21. MaltoseMaltotriose transport via diffusion (extracellular to periplasm) irreversible (MALTtexi)
   Maltose [extracellular space] → Maltose [periplasm]
   Genes: WP_039803950.1 or WP_039807025.1

22. Octadecanoate transport via facilitated irreversible diffusion (extracellular to periplasm) (OCDCAtexi)
   Octadecanoate (n-C18:0) [extracellular space] → Octadecanoate (n-C18:0) [periplasm]
   Genes: WP_039802997.1

23. Octadecenoate (n-C18:1) transport via facilitated irreversible diffusion (extracellular to periplasm) (OCDCEAtexi)
   Octadecenoate (n-C18:1) [extracellular space] → Octadecenoate (n-C18:1) [periplasm]
   Genes: WP_039802997.1

24. Oxalate:Formate antiporter (extracellular to periplasm) (OXFOtex)
   Oxalate [extracellular space] ⇌ Oxalate [periplasm]
   Genes: ACG10_RS08950 or WP_039805316.1

25. P Xylt1 (P_Xylt1)
   P-methyltoluene [extracellular space] ⇌ P-methyltoluene [periplasm]

26. Salmochelin S4 Fe III transport via ton system extracellular (SALCHS4FEtonex)
   H+ [periplasm] + Salmochelin-S4-Fe-III [extracellular space] → H+ [cytosol] + Salmochelin-S4-Fe-III [periplasm]
   Genes: (WP_039802829.1 and WP_039805776.1 and exbD and WP_040107293.1) or (WP_039805776.1 and exbD and WP_040107289.1 and WP_040107293.1)

27. T4HCINNM transport via diffusion  extracellular to periplasm (T4HCINNMtex)
   Trans 4 Hydroxycinnamate [extracellular space] ⇌ Trans 4 Hydroxycinnamate [periplasm]

28. Toluene  outer membrane porin transport (TOLtex)
   Toluene [extracellular space] ⇌ Toluene [periplasm]
   Genes: ACG10_RS08950 or WP_039805316.1

29. Tetradecanoate transport via facilitated irreversible diffusion (extracellular to periplasm) (TTDCAtexi)
   Tetradecanoate (n-C14:0) [extracellular space] → Tetradecanoate (n-C14:0) [periplasm]
   Genes: WP_039802997.1

30. Tetradecenoate transport via facilitated irreversible diffusion (extracellular to periplasm) (TTDCEAtexi)
   Tetradecenoate (n-C14:1) [extracellular space] → Tetradecenoate (n-C14:1) [periplasm]
   Genes: WP_039802997.1

31. Uridine transport via diffusion (extracellular to periplasm) (URItex)
   Uridine [extracellular space] ⇌ Uridine [periplasm]

32. Novobiocin transport via diffusion (extracellular to periplasm) (NOVBCNtex)
   Novobiocin [extracellular space] ⇌ Novobiocin [periplasm]
   Genes: none (spontaneous)

33. Novobiocin transport via TolC system (NOVBCNtpp)
   H+ [periplasm] + Novobiocin [periplasm] → H+ [cytosol] + Novobiocin [extracellular space]
   Genes: (WP_039800929.1 and WP_039800931.1 and WP_039805160.1) or (WP_039800929.1 and WP_039800931.1 and WP_082045439.1)

34. Rifampin transport via diffusion (extracellular to periplasm) (RFAMPtex)
   Rifampin [extracellular space] ⇌ Rifampin [periplasm]
   Genes: none (spontaneous)

35. Rifampin transport via TolC system (RFAMPtpp)
   H+ [periplasm] + Rifampin [periplasm] → H+ [cytosol] + Rifampin [extracellular space]
   Genes: (WP_039800929.1 and WP_039800931.1 and WP_039805160.1) or (WP_039800929.1 and WP_039800931.1 and WP_082045439.1)

Genes: WP_039803950.1, WP_039807025.1, ACG10_RS08950, WP_039805316.1, WP_039805892.1, WP_039802824.1, WP_039802997.1, WP_039802885.1, exbD, WP_039806067.1, WP_039802829.1, WP_039805776.1, WP_040107293.1, WP_082045505.1, WP_039800929.1, WP_039800931.1, WP_039805160.1, WP_082045439.1, WP_040107289.1